L-proline biosynthesis in Leeuwenhoekiella polynyae

Class: Amino-acid biosynthesis. Proteins placed by automatic annotation (unreviewed entries).

Sub-pathway: L-glutamate 5-semialdehyde from L-glutamate
Step 1 of 2: glutamate 5-kinase (EC 2.7.2.11). Genes: proB (DSM02_508, A0A4Q0PJH9)
  L-glutamate + ATP = L-glutamyl 5-phosphate + ADP [RHEA:14877]
Step 2 of 2: glutamate-5-semialdehyde dehydrogenase (EC 1.2.1.41). Genes: proA (DSM02_507, A0A4Q0PIF6)
  L-glutamate 5-semialdehyde + phosphate + NADP(+) = L-glutamyl 5-phosphate + NADPH + H(+) [RHEA:19541]

Sub-pathway: L-proline from L-glutamate 5-semialdehyde
Step 1 of 1: pyrroline-5-carboxylate reductase (EC 1.5.1.2). Genes: proC (DSM02_3723, A0A4Q0NST9), proC (DSM02_509, A0A4Q0PHK5)
  L-proline + NAD(+) = (S)-1-pyrroline-5-carboxylate + NADH + 2 H(+) [RHEA:14105]
  L-proline + NADP(+) = (S)-1-pyrroline-5-carboxylate + NADPH + 2 H(+) [RHEA:14109]

Not placed at a step:
Other members. Genes: DSM02_2047 (A0A4Q0P5T8)
